MapMan bin: RNA processing > pre-RNA splicing > U2-type-intron-specific major spliceosome > U6-associated LSm accessory ribonucleoprotein complex > component LSm7
Species: Zea mays
Database: MapMan bin assignment (MapMan store resource 537)
Identifier: 16.1.1.7.7
Parent bin: RNA processing > pre-RNA splicing > U2-type-intron-specific major spliceosome > U6-associated LSm accessory ribonucleoprotein complex

Genes assigned to this bin (2):
- LOC100282349 (LSM7-like)
- LOC100285982 (LSM7-like)
